# Carbon fixation pathways in prokaryotes - Leptotrichia shahii
KEGG pathway lsz00720
Organism: Leptotrichia shahii (Prokaryotes > Bacteria > Fusobacteriota > Leptotrichia)
Projected from a reference pathway through KEGG orthologs, so not all of it need apply to this organism.
Class: Metabolism > Energy metabolism

Carbon fixation is an important pathway for autotrophs living in various environments. Plants and cyanobacteria fix CO2 as organic compounds using solar energy mainly by the reductive pentose phosphate cycle (also called Calvin cycle, Calvin-Benson cycle, or Calvin-Benson-Bassham cycle). There are, at least, five additional carbon fixation pathways known to exist in autotrophic bacteria and archaea, which differ in reducing compounds, energy source, and oxygen sensitivity of enzymes. (i) The reductive citric acid cycle (Arnon-Buchanan cycle) is found in microaerophiles and anaerobes, such as green sulfur bacteria. In one complete turn of this cycle, four molecules of CO2 are fixed by the enzymes that are sensitive to oxygen, resulting in the production of one molecule of oxaloacetate, which is itself an intermediate of the cycle. (ii) The reductive acetyl-CoA pathway (Wood-Ljungdahl pathway) is found in strictly anaerobic bacteria and archaea (Proteobacteria, Planctomycetes, Spirochaetes, and Euryarchaeota), some of which are methane-forming. A bifunctional enzyme, carbon monoxide dehydrogenase/acetyl-CoA synthase, catalyzes the reactions from CO2 to CO and from CO2 to a methyl group, and then to generate acetyl-CoA. (iii) The 3-hydroxypropionate bicycle is found in some green non-sulphur bacteria of the family Chloroflexaceae. In one complete turn of this bicycle, three molecules of bicarbonate are converted into one molecule of pyruvate. In addition, this bicycle provides the secondary benefit of useful intermediates for biosynthesis: acetyl-CoA, glyoxylate, and succinyl-CoA. (iv) The hydroxypropionate-hydroxybutyrate cycle is found in aerobic Crenarchaeota, Acidianus, Metallosphaera, and Sulfolobales. Some of the intermediates and the carboxylation reactions are the same as in the 3-hydroxypropionate bicycle. One complete turn of this cycle generates two molecules of acetyl-CoA, one of which is reutilized in the the cycle and the other is removed for cell material biosynthesis. (v) The dicarboxylate-hydroxybutyrate cycle was named after its intermediates: succinate (a kind of dicarboxylate) and hydroxybutyrate. This cycle has been found only in Ignicoccus hospitals, a strictly anaerobic hyperthermophilic archaea. Recent genome study suggests that this cycle may exist in Desulfurococcales (to which Ignicoccus belongs) and Thermoproteales (a taxon close to the origin of archaea). The first half of the cycle, from acetyl-CoA to succinate-CoA, corresponds to the reductive citric acid cycle and the latter half of the cycle, from succinate-CoA to two molecules of acetyl-CoA, corresponds to the hydroxypropionate-hydroxybutyrate cycle.

Phosphate acetyltransferase-acetate kinase pathway, acetyl-CoA => acetate (module M00579, complete in this genome):
(1) Acetyl-CoA <=> Acetyl phosphate. Acetyl-CoA + Orthophosphate <=> CoA + Acetyl phosphate (R00230, EC 2.3.1.8). Catalysed by phosphate acetyltransferase: JCM16776_1845.
(2) Acetyl phosphate <=> Acetate. ATP + Acetate <=> ADP + Acetyl phosphate (R00315, EC 2.7.2.1). Catalysed by acetate kinase: JCM16776_1844.

Further reactions:
Acetyl-CoA => Malonyl-CoA. ATP + Acetyl-CoA + HCO3- <=> ADP + Orthophosphate + Malonyl-CoA (R00742, EC 6.4.1.2). Catalysed by acetyl-CoA carboxylase, biotin carboxylase subunit: JCM16776_1433; acetyl-CoA carboxylase carboxyl transferase subunit alpha: JCM16776_0442; acetyl-CoA carboxylase carboxyl transferase subunit beta: JCM16776_0441; acetyl-CoA carboxylase biotin carboxyl carrier protein: JCM16776_1434, JCM16776_1821.
Acetyl-CoA => Pyruvate. 2 Reduced ferredoxin + Acetyl-CoA + CO2 + 2 H+ <=> 2 Oxidized ferredoxin + Pyruvate + CoA (R01196, EC 1.2.7.1). Catalysed by pyruvate-ferredoxin/flavodoxin oxidoreductase: JCM16776_1587.
Acetyl-CoA => Pyruvate. Pyruvate + CoA + Oxidized flavodoxin <=> Acetyl-CoA + CO2 + Reduced flavodoxin (R10866, EC 1.2.8.1). Catalysed by pyruvate-ferredoxin/flavodoxin oxidoreductase: JCM16776_1587.
Phosphoenolpyruvate => Oxaloacetate. Orthophosphate + Oxaloacetate <=> H2O + Phosphoenolpyruvate + CO2 (R00345, EC 4.1.1.31). Catalysed by phosphoenolpyruvate carboxylase: JCM16776_1558.
Isocitrate => cis-Aconitate. Isocitrate <=> cis-Aconitate + H2O (R01900, EC 4.2.1.3). Catalysed by aconitate hydratase A / 2-methylisocitrate dehydratase: JCM16776_0837.
cis-Aconitate => Citrate. Citrate <=> cis-Aconitate + H2O (R01325, EC 4.2.1.3). Catalysed by aconitate hydratase A / 2-methylisocitrate dehydratase: JCM16776_0837.
Formate + Tetrahydrofolate => 10-Formyltetrahydrofolate. Tetrahydrofolate + Formate + ATP <=> ADP + Orthophosphate + 10-Formyltetrahydrofolate (R00943, EC 6.3.4.3). Catalysed by formate--tetrahydrofolate ligase: JCM16776_0417.
10-Formyltetrahydrofolate => 5,10-Methenyltetrahydrofolate. 5,10-Methenyltetrahydrofolate + H2O <=> 10-Formyltetrahydrofolate + H+ (R01655, EC 3.5.4.9). Catalysed by methylenetetrahydrofolate dehydrogenase (NADP+) / methenyltetrahydrofolate cyclohydrolase: JCM16776_1822.
5,10-Methenyltetrahydrofolate => 5,10-Methylenetetrahydrofolate. 5,10-Methylenetetrahydrofolate + NADP+ <=> 5,10-Methenyltetrahydrofolate + NADPH (R01220, EC 1.5.1.5). Catalysed by methylenetetrahydrofolate dehydrogenase (NADP+) / methenyltetrahydrofolate cyclohydrolase: JCM16776_1822.
5,10-Methylenetetrahydrofolate => 5-Methyltetrahydrofolate. 5-Methyltetrahydrofolate + NAD+ <=> 5,10-Methylenetetrahydrofolate + NADH + H+ (R07168, EC 1.5.1.54). Catalysed by methylenetetrahydrofolate reductase (NADH): JCM16776_0470.

Modules complete in this genome:
Phosphate acetyltransferase-acetate kinase pathway, acetyl-CoA => acetate (M00579)
